Adenosylcobalamin biosynthesis in Hypericibacter terrae

Class: Cofactor biosynthesis. Proteins placed by automatic annotation (unreviewed entries).

Sub-pathway: cob(II)yrinate a,c-diamide from sirohydrochlorin (anaerobic route)
Step 6 of 10: cobalt-precorrin-5B (C(1))-methyltransferase (EC 2.1.1.195). Genes: cbiD (FRZ44_39650, A0A5J6MNA1)
  Co-precorrin-5B + S-adenosyl-L-methionine = Co-precorrin-6A + S-adenosyl-L-homocysteine [RHEA:26285]
Step 10 of 10: cobyrinate a,c-diamide synthase (glutamine-hydrolyzing) (EC 6.3.5.11). Genes: cbiA (FRZ44_39630, A0A5J6MPS9)
  cob(II)yrinate + 2 L-glutamine + 2 ATP + 2 H2O = cob(II)yrinate a,c diamide + 2 L-glutamate + 2 ADP + 2 phosphate + 2 H(+) [RHEA:26289]

Sub-pathway: adenosylcobalamin from cob(II)yrinate a,c-diamide
Step 2 of 7: corrinoid adenosyltransferase (EC 2.5.1.17). Genes: cobO (FRZ44_39860, A0A5J6MV86)
  2 cob(II)yrinate a,c diamide + reduced [electron-transfer flavoprotein] + 2 ATP = 2 adenosylcob(III)yrinate a,c-diamide + 2 triphosphate + oxidized [electron-transfer flavoprotein] + 3 H(+) [RHEA:11528]
  2 cob(II)alamin + reduced [electron-transfer flavoprotein] + 2 ATP = 2 adenosylcob(III)alamin + 2 triphosphate + oxidized [electron-transfer flavoprotein] + 3 H(+) [RHEA:28671]
Step 2 of 7: corrinoid adenosyltransferase (EC 2.5.1.17). Genes: pduO (FRZ44_46340, A0A5J6MQ68)
  2 cob(II)alamin + reduced [electron-transfer flavoprotein] + 2 ATP = 2 adenosylcob(III)alamin + 2 triphosphate + oxidized [electron-transfer flavoprotein] + 3 H(+) [RHEA:28671]
  2 cob(II)yrinate a,c diamide + reduced [electron-transfer flavoprotein] + 2 ATP = 2 adenosylcob(III)yrinate a,c-diamide + 2 triphosphate + oxidized [electron-transfer flavoprotein] + 3 H(+) [RHEA:11528]
Step 5 of 7: adenosylcobinamide-phosphate guanylyltransferase (EC 2.7.7.62); adenosylcobinamide kinase (EC 2.7.1.156). Genes: cobP (FRZ44_39890, A0A5J6MMU9)
  adenosylcob(III)inamide phosphate + GTP + H(+) = adenosylcob(III)inamide-GDP + diphosphate [RHEA:22712]
  adenosylcob(III)inamide + ATP = adenosylcob(III)inamide phosphate + ADP + H(+) [RHEA:15769]
  adenosylcob(III)inamide + GTP = adenosylcob(III)inamide phosphate + GDP + H(+) [RHEA:15765]
Step 7 of 7: adenosylcobinamide-GDP ribazoletransferase (EC 2.7.8.26). Genes: cobS (FRZ44_00350, A0A5J6MEV6)
  alpha-ribazole 5'-phosphate + adenosylcob(III)inamide-GDP = adenosylcob(III)alamin 5'-phosphate + GMP + H(+) [RHEA:23560]
  alpha-ribazole + adenosylcob(III)inamide-GDP = adenosylcob(III)alamin + GMP + H(+) [RHEA:16049]

Not placed at a step:
Other members. Genes: cobH (FRZ44_39820, A0A5J6MM30), FRZ44_39660 (A0A5J6MMB4), cobM (FRZ44_39780, A0A5J6MMC3), cobD (FRZ44_39840, A0A5J6MMG9), cobJ (FRZ44_39790, A0A5J6MMT6), FRZ44_39810 (A0A5J6MN82), cobQ (FRZ44_39850, A0A5J6MPU7), FRZ44_39800 (A0A5J6MRK9)
